RNA biosynthesis > transcriptional regulation > transcription factor (TCP)
Capsicum annuum, MapMan bin assignment (PLAZA 5.0)

Identifier: 15.5.19
Parent bin: RNA biosynthesis > transcriptional regulation

Genes assigned to this bin (27):
CAN.G103.7, CAN.G103.8, CAN.G1097.6, CAN.G1228.15, CAN.G1360.1, CAN.G148.1, CAN.G1525.3, CAN.G162.24, CAN.G184.85, CAN.G282.50, CAN.G308.67, CAN.G349.9, CAN.G407.118, CAN.G438.114, CAN.G473.122, CAN.G497.4, CAN.G497.97, CAN.G58.46, CAN.G587.49, CAN.G587.77, CAN.G619.8, CAN.G628.26, CAN.G79.60, CAN.G798.44, CAN.G900.51,
CAN.G93.57, CAN.G981.52
